One subsystem of EMBL GEMs Olsenella scatoligenes SK9K4, a genome-scale metabolic model of Olsenella scatoligenes SK9K4: 3 reactions and 3 genes.
The model file names no subsystems; reactions are grouped by the subsystem or pathway that their identifiers have in BiGG, VMH, KEGG or MetaCyc, so a group may be only a fragment of its pathway.

1. Isobutyryl-CoA mutase, EC 5.4.99.13
   Butanoyl-CoA ⇌ Isobutyryl-CoA  (cytosol)

2. Inositol 2-dehydrogenase, EC 1.1.1.18
   Myo-Inositol + NAD+ → H+ + NADH + 2-Inosose  (cytosol)
   Genes: WP_059054586.1 or WP_082667295.1

3. Pyruvate,phosphate dikinase., EC 2.7.9.1
   ATP + Phosphate + Pyruvate → AMP + H+ + Phosphoenolpyruvate + Diphosphate  (cytosol)
   Genes: WP_059054458.1

Subsystem: Central Metabolism